Pathway: Fatty acid degradation - Acidaminococcus fermentans
KEGG pathway afn00071
Organism: Acidaminococcus fermentans (Prokaryotes > Bacteria > other Bacillota > Acidaminococcus)
The steps and any description are KEGG's general ones. This genome's genes are matched to them by orthology.
Class: Metabolism > Lipid metabolism

Reactions
- Hexanoyl-CoA => trans-Hex-2-enoyl-CoA. Hexanoyl-CoA + FAD <=> trans-Hex-2-enoyl-CoA + FADH2 (R04751, EC 1.3.8.1). Catalysed by butyryl-CoA dehydrogenase: Acfer_1477.
- 3-Oxohexanoyl-CoA <=> Butanoyl-CoA + Acetyl-CoA. Acetyl-CoA + Butanoyl-CoA <=> CoA + 3-Oxohexanoyl-CoA (R01177, EC 2.3.1.9). Catalysed by acetyl-CoA C-acetyltransferase: Acfer_0375, Acfer_1478.
- Butanoyl-CoA => Crotonoyl-CoA. Butanoyl-CoA + FAD <=> FADH2 + Crotonoyl-CoA (R01175, EC 1.3.8.1). Catalysed by butyryl-CoA dehydrogenase: Acfer_1477.
- Acetoacetyl-CoA <=> Acetyl-CoA. 2 Acetyl-CoA <=> CoA + Acetoacetyl-CoA (R00238, EC 2.3.1.9). Catalysed by acetyl-CoA C-acetyltransferase: Acfer_0375, Acfer_1478.
- Hexadecanoic acid <=> Palmitoyl-CoA. ATP + Hexadecanoic acid + CoA <=> AMP + Palmitoyl-CoA + Diphosphate (R01280, EC 6.2.1.3). Catalysed by long-chain-fatty-acid---CoA ligase: Acfer_0829, Acfer_0376.
- Primary alcohol <=> Aldehyde. Primary alcohol + NAD+ <=> Aldehyde + NADH + H+ (R00623, EC 1.1.1.1). Catalysed by alcohol dehydrogenase: Acfer_0053.

Modules complete in this genome
- beta-Oxidation, acyl-CoA synthesis (M00086)
